N-acetylneuraminate degradation in Cuculus canorus

Class: Amino-sugar metabolism. Proteins placed by automatic annotation (unreviewed entries).

Sub-pathway: D-fructose 6-phosphate from N-acetylneuraminate
Step 4 of 5: N-acetylglucosamine-6-phosphate deacetylase (EC 3.5.1.25). Genes: N303_04444 (A0A091FQ54)
  N-acetyl-D-glucosamine 6-phosphate + H2O = D-glucosamine 6-phosphate + acetate [RHEA:22936]
